XMP biosynthesis via salvage pathway in Pararhizobium polonicum

Class: Purine metabolism. Proteins placed by automatic annotation (unreviewed entries).

Sub-pathway: XMP from xanthine
Step 1 of 1: xanthine phosphoribosyltransferase (EC 2.4.2.22); hypoxanthine phosphoribosyltransferase (EC 2.4.2.8). Genes: gpt (ADU59_18725, A0A1C7NYZ8)
  XMP + diphosphate = xanthine + 5-phospho-alpha-D-ribose 1-diphosphate [RHEA:10800]
  IMP + diphosphate = hypoxanthine + 5-phospho-alpha-D-ribose 1-diphosphate [RHEA:17973]
  GMP + diphosphate = guanine + 5-phospho-alpha-D-ribose 1-diphosphate [RHEA:25424]
